# Benzoate degradation - Chitinimonas koreensis
KEGG pathway cks00362
Organism: Chitinimonas koreensis (Prokaryotes > Bacteria > Betaproteobacteria > Chitinimonas)
Genes are placed on KEGG's reference pathway by orthology. The organism may not use every step.
Class: Metabolism > Xenobiotics biodegradation and metabolism

Reactions
  Cyclohexane-1-carboxylate => trans-4-Hydroxycyclohexanecarboxylate. Cyclohexane-1-carboxylate + 2 Reduced ferredoxin + Oxygen + 2 H+ <=> trans-4-Hydroxycyclohexanecarboxylate + 2 Oxidized ferredoxin + H2O (R13327, EC 1.14.15.40). Catalysed by ferredoxin, 2Fe-2S: fdx (H9L41_07175).
  2-Hydroxymuconate <=> gamma-Oxalocrotonate (R03966, EC 5.3.2.6). Catalysed by 4-oxalocrotonate tautomerase: H9L41_12845.
  3-Oxoadipyl-CoA => Succinyl-CoA + Acetyl-CoA. Succinyl-CoA + Acetyl-CoA <=> CoA + 3-Oxoadipyl-CoA (R00829, EC 2.3.1.16). Catalysed by acetyl-CoA acyltransferase: H9L41_16355.
  2-Carboxy-2,5-dihydro-5-oxofuran-2-acetate <=> 2-Oxo-2,3-dihydrofuran-5-acetate. 2-Carboxy-2,5-dihydro-5-oxofuran-2-acetate <=> 2-Oxo-2,3-dihydrofuran-5-acetate + CO2 (R03470, EC 4.1.1.44). Catalysed by 4-carboxymuconolactone decarboxylase: pcaC (H9L41_12180).
  3-Hydroxypimeloyl-CoA => 3-Oxopimeloyl-CoA. 3-Hydroxypimeloyl-CoA + NAD+ <=> 3-Oxopimeloyl-CoA + NADH + H+ (R05305, EC 1.1.1.35). Catalysed by 3-hydroxyacyl-CoA dehydrogenase / enoyl-CoA hydratase / 3-hydroxybutyryl-CoA epimerase: H9L41_19050.
  3-Oxopimeloyl-CoA => Glutaryl-CoA. 3-Oxopimeloyl-CoA + CoA <=> Glutaryl-CoA + Acetyl-CoA (R05586, EC 2.3.1.16). Catalysed by acetyl-CoA acyltransferase: H9L41_16355.
  Glutaryl-CoA => Crotonoyl-CoA. Glutaryl-CoA + Electron-transferring flavoprotein <=> Crotonoyl-CoA + Reduced electron-transferring flavoprotein + CO2 (R02488, EC 1.3.8.6). Catalysed by glutaryl-CoA dehydrogenase: H9L41_18955.
  Crotonoyl-CoA => (S)-3-Hydroxybutanoyl-CoA. (S)-3-Hydroxybutanoyl-CoA <=> Crotonoyl-CoA + H2O (R03026, EC 4.2.1.17). Catalysed by 3-hydroxyacyl-CoA dehydrogenase / enoyl-CoA hydratase / 3-hydroxybutyryl-CoA epimerase: H9L41_19050.
  Acetoacetyl-CoA => Acetyl-CoA. 2 Acetyl-CoA <=> CoA + Acetoacetyl-CoA (R00238, EC 2.3.1.16, 2.3.1.9). Catalysed by acetyl-CoA C-acetyltransferase: H9L41_15070, H9L41_19055, H9L41_19205, H9L41_24065; acetyl-CoA acyltransferase: H9L41_16355.
